Pathway: Biosynthesis of unsaturated fatty acids - Lucilia sericata (common green bottle fly)
KEGG pathway lsq01040
Organism: Lucilia sericata (common green bottle fly) (Eukaryotes > Animals > Insects > Diptera)
Genes are placed on KEGG's reference pathway by orthology. The organism may not use every step.
Class: Metabolism > Lipid metabolism

[beta-Oxidation, peroxisome, VLCFA (module M00861, complete in this genome)]
(1) (6Z,9Z,12Z,15Z,18Z,21Z)-Tetracosahexaenoyl-CoA => (2E,6Z,9Z,12Z,15Z,18Z,21Z)-Tetracosaheptaenoyl-CoA. (6Z,9Z,12Z,15Z,18Z,21Z)-Tetracosahexaenoyl-CoA + Oxygen <=> (2E,6Z,9Z,12Z,15Z,18Z,21Z)-Tetracosaheptaenoyl-CoA + Hydrogen peroxide (R07934, EC 1.3.3.6). Catalysed by acyl-CoA oxidase: 119602186, 119602473, 119602474, 119607566, Acox3 (119607623), ACOX1 (119609090), 119614268.
(2) (2E,6Z,9Z,12Z,15Z,18Z,21Z)-Tetracosaheptaenoyl-CoA => (3R,6Z,9Z,12Z,15Z,18Z,21Z)-3-Hydroxytetracosahexaenoyl-CoA. (3R,6Z,9Z,12Z,15Z,18Z,21Z)-3-Hydroxytetracosahexaenoyl-CoA <=> (2E,6Z,9Z,12Z,15Z,18Z,21Z)-Tetracosaheptaenoyl-CoA + H2O (R07935, EC 4.2.1.119). Catalysed by (3R)-3-hydroxyacyl-CoA dehydrogenase / 3a,7a,12a-trihydroxy-5b-cholest-24-enoyl-CoA hydratase / enoyl-CoA hydratase 2: Mfe2 (119599856).
(3) (3R,6Z,9Z,12Z,15Z,18Z,21Z)-3-Hydroxytetracosahexaenoyl-CoA => (6Z,9Z,12Z,15Z,18Z,21Z)-3-Oxotetracosahexaenoyl-CoA. (3R,6Z,9Z,12Z,15Z,18Z,21Z)-3-Hydroxytetracosahexaenoyl-CoA + NAD+ <=> (6Z,9Z,12Z,15Z,18Z,21Z)-3-Oxotetracosahexaenoyl-CoA + NADH + H+ (R07936, EC 1.1.1.-). Catalysed by (3R)-3-hydroxyacyl-CoA dehydrogenase / 3a,7a,12a-trihydroxy-5b-cholest-24-enoyl-CoA hydratase / enoyl-CoA hydratase 2: Mfe2.
(4) (6Z,9Z,12Z,15Z,18Z,21Z)-3-Oxotetracosahexaenoyl-CoA => (4Z,7Z,10Z,13Z,16Z,19Z)-Docosahexaenoyl-CoA. (4Z,7Z,10Z,13Z,16Z,19Z)-Docosahexaenoyl-CoA + Acetyl-CoA <=> CoA + (6Z,9Z,12Z,15Z,18Z,21Z)-3-Oxotetracosahexaenoyl-CoA (R07937, EC 2.3.1.176). Catalysed by sterol carrier protein 2: ScpX (119603570).
(5) New starting compound: (6Z,9Z,12Z,15Z,18Z)-Tetracosapentaenoyl-CoA => (2E,6Z,9Z,12Z,15Z,18Z)-Tetracosahexaenoyl-CoA. (6Z,9Z,12Z,15Z,18Z)-Tetracosapentaenoyl-CoA + Oxygen <=> (2E,6Z,9Z,12Z,15Z,18Z)-Tetracosahexaenoyl-CoA + Hydrogen peroxide (R07950, EC 1.3.3.6). Catalysed by acyl-CoA oxidase: 119602186, 119602473, 119602474, 119607566, Acox3, ACOX1, 119614268.
(6) (2E,6Z,9Z,12Z,15Z,18Z)-Tetracosahexaenoyl-CoA => (3R,6Z,9Z,12Z,15Z,18Z)-3-Hydroxytetracosapentaenoyl-CoA. (3R,6Z,9Z,12Z,15Z,18Z)-3-Hydroxytetracosapentaenoyl-CoA <=> (2E,6Z,9Z,12Z,15Z,18Z)-Tetracosahexaenoyl-CoA + H2O (R07951, EC 4.2.1.119). Catalysed by (3R)-3-hydroxyacyl-CoA dehydrogenase / 3a,7a,12a-trihydroxy-5b-cholest-24-enoyl-CoA hydratase / enoyl-CoA hydratase 2: Mfe2.
(7) (3R,6Z,9Z,12Z,15Z,18Z)-3-Hydroxytetracosapentaenoyl-CoA => (6Z,9Z,12Z,15Z,18Z)-3-Oxotetracosapentaenoyl-CoA. (3R,6Z,9Z,12Z,15Z,18Z)-3-Hydroxytetracosapentaenoyl-CoA + NAD+ <=> (6Z,9Z,12Z,15Z,18Z)-3-Oxotetracosapentaenoyl-CoA + NADH + H+ (R07952, EC 1.1.1.-). Catalysed by (3R)-3-hydroxyacyl-CoA dehydrogenase / 3a,7a,12a-trihydroxy-5b-cholest-24-enoyl-CoA hydratase / enoyl-CoA hydratase 2: Mfe2.
(8) (6Z,9Z,12Z,15Z,18Z)-3-Oxotetracosapentaenoyl-CoA => (4Z,7Z,10Z,13Z,16Z)-Docosapentaenoyl-CoA. (4Z,7Z,10Z,13Z,16Z)-Docosapentaenoyl-CoA + Acetyl-CoA <=> CoA + (6Z,9Z,12Z,15Z,18Z)-3-Oxotetracosapentaenoyl-CoA (R07953, EC 2.3.1.176). Catalysed by sterol carrier protein 2: ScpX.

[Further reactions]
* Palmitoyl-CoA => 3-Oxostearoyl-CoA + CO2 + CoA. Malonyl-CoA + Palmitoyl-CoA <=> 3-Oxostearoyl-CoA + CoA + CO2 (R07758, EC 2.3.1.199). Catalysed by elongation of very long chain fatty acids protein 6: Baldspot (119608969).
* 3-Oxostearoyl-CoA + NADPH + H+ => NADP+ + 3-Hydroxyoctadecanoyl-CoA. 3-Oxostearoyl-CoA + NADPH + H+ <=> 3-Hydroxyoctadecanoyl-CoA + NADP+ (R07759, EC 1.1.1.330). Catalysed by 17beta-estradiol 17-dehydrogenase / very-long-chain 3-oxoacyl-CoA reductase: spidey (119607342).
* 3-Hydroxyoctadecanoyl-CoA => (2E)-Octadecenoyl-CoA. 3-Hydroxyoctadecanoyl-CoA <=> (2E)-Octadecenoyl-CoA + H2O (R07760, EC 4.2.1.134). Catalysed by very-long-chain (3R)-3-hydroxyacyl-CoA dehydratase: Hacd1 (119603986), Hacd2 (119608822).
* NADPH + H+ + (2E)-Octadecenoyl-CoA => Stearoyl-CoA. (2E)-Octadecenoyl-CoA + NADPH + H+ <=> Stearoyl-CoA + NADP+ (R07761, EC 1.3.1.93). Catalysed by very-long-chain enoyl-CoA reductase: Sc2 (119614956).
* Stearoyl-CoA => Oleoyl-CoA. Stearoyl-CoA + 2 Ferrocytochrome b5 + Oxygen + 2 H+ <=> Oleoyl-CoA + 2 Ferricytochrome b5 + 2 H2O (R02222, EC 1.14.19.1). Catalysed by stearoyl-CoA desaturase (Delta-9 desaturase): 119600652, 119602267, 119602268, 119610617, 119610618, 119610619.
* Palmitoyl-CoA => Palmitoleoyl-CoA. Palmitoyl-CoA + 2 Ferrocytochrome b5 + Oxygen + 2 H+ <=> Palmitoleoyl-CoA + 2 Ferricytochrome b5 + 2 H2O (R12173, EC 1.14.19.1). Catalysed by stearoyl-CoA desaturase (Delta-9 desaturase): 119600652, 119602267, 119602268, 119610617, 119610618, 119610619.

[Other genes on the map]
* 119600275: elongation of very long chain fatty acids protein [K10250; EC 2.3.1.199]
* 119600277: elongation of very long chain fatty acids protein AAEL008004 isoform X1 [K10250; EC 2.3.1.199]
* Elovl7 (119601181): elongation of very long chain fatty acids protein [K10250; EC 2.3.1.199]

[Modules complete in this genome]
* Fatty acid elongation in endoplasmic reticulum (M00415)
* beta-Oxidation, peroxisome, VLCFA (M00861)
